# beta-Alanine metabolism - Pseudomonas sessilinigenes
KEGG pathway psep00410
Organism: Pseudomonas sessilinigenes (Prokaryotes > Bacteria > other Gammaproteobacteria > Pseudomonas)
Derived from the reference map by orthology, which does not show that the pathway is active here.
Class: Metabolism > Metabolism of other amino acids

[Pyrimidine degradation, uracil => beta-alanine, thymine => 3-aminoisobutanoate (module M00046, complete in this genome)]
Step 1: Uracil <=> 5,6-Dihydrouracil. 5,6-Dihydrouracil + NAD+ <=> Uracil + NADH + H+ (R00977, EC 1.3.1.1). Catalysed by dihydropyrimidine dehydrogenase (NAD+) subunit PreT: C4K39_2474; dihydropyrimidine dehydrogenase (NAD+) subunit PreA: C4K39_2473.
Step 2: 5,6-Dihydrouracil <=> 3-Ureidopropionate. 5,6-Dihydrouracil + H2O <=> 3-Ureidopropionate (R02269, EC 3.5.2.2). Catalysed by dihydropyrimidinase: C4K39_2475.
Step 3: 3-Ureidopropionate <=> beta-Alanine. 3-Ureidopropionate + H2O <=> beta-Alanine + CO2 + Ammonia (R00905, EC 3.5.1.6). Catalysed by beta-ureidopropionase / N-carbamoyl-L-amino-acid hydrolase: C4K39_2477, C4K39_6059.
Step 4: New starting compound: Thymine => (R)-5,6-Dihydrothymine. (R)-5,6-Dihydrothymine + NAD+ <=> Thymine + NADH + H+ (R11026, EC 1.3.1.1). Catalysed by dihydropyrimidine dehydrogenase (NAD+) subunit PreT: C4K39_2474; dihydropyrimidine dehydrogenase (NAD+) subunit PreA: C4K39_2473.
Step 5: (R)-5,6-Dihydrothymine => (R)-3-Ureidoisobutyrate. (R)-5,6-Dihydrothymine + H2O <=> (R)-3-Ureidoisobutyrate (R03055, EC 3.5.2.2). Catalysed by dihydropyrimidinase: C4K39_2475.
Step 6: (R)-3-Ureidoisobutyrate => (R)-3-Amino-2-methylpropanoate. (R)-3-Ureidoisobutyrate + H2O <=> (R)-3-Amino-2-methylpropanoate + CO2 + Ammonia (R04666, EC 3.5.1.6). Catalysed by beta-ureidopropionase / N-carbamoyl-L-amino-acid hydrolase: C4K39_2477, C4K39_6059.

[Further reactions]
* Propanoyl-CoA <=> Propenoyl-CoA. Electron-transferring flavoprotein + Propanoyl-CoA <=> Reduced electron-transferring flavoprotein + Propenoyl-CoA (R04432, EC 1.3.8.1). Catalysed by butyryl-CoA dehydrogenase: C4K39_5075.
* Propenoyl-CoA <=> 3-Hydroxypropionyl-CoA. 3-Hydroxypropionyl-CoA <=> Propenoyl-CoA + H2O (R03045, EC 4.2.1.17). Catalysed by enoyl-CoA hydratase: C4K39_5074; 3-hydroxyacyl-CoA dehydrogenase / enoyl-CoA hydratase / 3-hydroxybutyryl-CoA epimerase: C4K39_1911; 3-hydroxyacyl-CoA dehydrogenase / enoyl-CoA hydratase / 3-hydroxybutyryl-CoA epimerase / enoyl-CoA isomerase: C4K39_2042, C4K39_4993.
* 3-Oxopropanoate => Acetyl-CoA. 3-Oxopropanoate + CoA + NAD+ <=> Acetyl-CoA + CO2 + NADH + H+ (R00705, EC 1.2.1.18, 1.2.1.27). Catalysed by malonate-semialdehyde dehydrogenase (acetylating) / methylmalonate-semialdehyde dehydrogenase: C4K39_0723, C4K39_0736.
* 3-Oxopropanoate => Acetyl-CoA. 3-Oxopropanoate + CoA + NADP+ <=> Acetyl-CoA + CO2 + NADPH + H+ (R00706, EC 1.2.1.18). Catalysed by malonate-semialdehyde dehydrogenase (acetylating) / methylmalonate-semialdehyde dehydrogenase: C4K39_0723, C4K39_0736.
* 3-Oxopropanoate <=> beta-Alanine. L-Alanine + 3-Oxopropanoate <=> Pyruvate + beta-Alanine (R00907, EC 2.6.1.18). Catalysed by beta-alanine--pyruvate transaminase: C4K39_0722.
* beta-Alanine <=> 3-Oxopropanoate. beta-Alanine + 2-Oxoglutarate <=> 3-Oxopropanoate + L-Glutamate (R00908, EC 2.6.1.19). Catalysed by 4-aminobutyrate aminotransferase / (S)-3-amino-2-methylpropionate transaminase / 5-aminovalerate transaminase: C4K39_4742.
* beta-Alanine => Pantothenate. ATP + (R)-Pantoate + beta-Alanine <=> AMP + Diphosphate + Pantothenate (R02473, EC 6.3.2.1). Catalysed by pantoate--beta-alanine ligase: C4K39_4374.
* 3-Aminopropanal => beta-Alanine. 3-Aminopropanal + NAD+ + H2O <=> beta-Alanine + NADH + H+ (R00904, EC 1.2.1.3). Catalysed by aldehyde dehydrogenase (NAD+): C4K39_3057, C4K39_5002, C4K39_5611.
* 4-Aminobutyraldehyde => 4-Aminobutanoate. 4-Aminobutyraldehyde + NAD+ + H2O <=> 4-Aminobutanoate + NADH + H+ (R02549, EC 1.2.1.3). Catalysed by aldehyde dehydrogenase (NAD+): C4K39_3057, C4K39_5002, C4K39_5611.

[Modules complete in this genome]
* Pyrimidine degradation, uracil => beta-alanine, thymine => 3-aminoisobutanoate (M00046)
